# Multi-process regulation > phosphoinositide signalling > phosphoinositide homeostasis > phosphatidylinositol 3-phosphate homeostasis

Organism: Solanum tuberosum
Source: MapMan bin assignment (Mercator4 v7, UniTato)

27 > 6 > 2 > 2 > 1 (1):
Soltu.DM.04G010380

Multi-process regulation > phosphoinositide signalling > phosphoinositide homeostasis > phosphatidylinositol 3-phosphate homeostasis > phosphatidylinositol 3-phosphate phosphatase *(MTM) (1):
Soltu.DM.11G005120

Identifier: 27.6.2.2
Parent bin: Multi-process regulation > phosphoinositide signalling > phosphoinositide homeostasis
Child terms with annotated genes: 27 > 6 > 2 > 2 > 1 (1); Multi-process regulation > phosphoinositide signalling > phosphoinositide homeostasis > phosphatidylinositol 3-phosphate homeostasis > phosphatidylinositol 3-phosphate phosphatase *(MTM) (1)
